Organism: Carica papaya
Source: MapMan bin assignment (PLAZA 5.0)

Genes assigned to this bin (1):
- Cpa.g.sc59.127

MapMan bin: Protein biosynthesis > organelle machinery > mitochondrial ribosome > large ribosomal subunit proteome > component mtRPL19
Identifier: 17.7.1.1.18
Parent bin: Protein biosynthesis > organelle machinery > mitochondrial ribosome > large ribosomal subunit proteome
